Xanthomonas oryzae pv. oryzicola CFBP7342
=========================================

Carbohydrate-active enzymes of this genome, by CAZy family (locus or protein name [GenBank protein]).
Taxonomy ID: 129394
Lineage: cellular organisms; Bacteria; Pseudomonadati; Pseudomonadota; Gammaproteobacteria; Lysobacterales; Lysobacteraceae; Xanthomonas; Xanthomonas oryzae
Glycoside Hydrolases (GH) in 76 proteins; GlycosylTransferases (GT) in 40 proteins; Polysaccharide Lyases (PL) in 1 proteins; Carbohydrate Esterases (CE) in 6 proteins; Carbohydrate-Binding Modules (CBM) in 10 proteins

GH2
  BE73_06515 [AJQ86790.1]
  BE73_20610 [AJQ89174.1]
GH3
  BE73_01150 [AJQ85906.1]
  BE73_06510 [AJQ86789.1]
  BE73_07565 [AJQ86969.1]
  BE73_10345 [AJQ87439.1]
  BE73_21620 [AJQ89338.1]
  BE73_06930 [AJQ86862.1]
GH5
  BE73_00140 [AJQ85744.1]
  BE73_10360 [AJQ87442.1]
  BE73_00115 [AJQ85740.1]
  BE73_00120 [AJQ85741.1]
GH5+CBM63
  BE73_21230 [AJQ89276.1]
GH10
  BE73_00635 (fragment) [AJQ85820.1]
  BE73_00640 (fragment) [AJQ85821.1]
  BE73_00625 [AJQ85819.1]
GH13
  BE73_17810 [AJQ88702.1]
  BE73_22990 [AJQ89552.1]
  BE73_01400 [AJQ85950.1]
  BE73_22995 [AJQ89553.1]
GH15
  BE73_05100 [AJQ86556.1]
  BE73_22180 [AJQ89419.1]
GH18
  BE73_06525 [AJQ86792.1]
GH19
  BE73_05995 [AJQ86705.1]
  BE73_16575 [AJQ88483.1]
GH20
  BE73_06520 [AJQ86791.1]
GH23
  BE73_09610 [AJQ87318.1]
  BE73_04570 [AJQ86463.1]
  BE73_14690 [AJQ88158.1]
GH23+CBM50
  BE73_18750 [AJQ88856.1]
GH28
  BE73_10105 [AJQ87400.1]
  BE73_20815 (fragment) [AJQ89209.1]
  BE73_20830 (fragment) [AJQ89212.1]
GH29
  BE73_06790 [AJQ86836.1]
  BE73_06530 [AJQ86793.1]
GH30
  BE73_19470 [AJQ88975.1]
GH33
  BE73_06435 [AJQ86779.1]
GH35
  BE73_08990 (fragment) [AJQ87219.1]
  BE73_06460 [AJQ86783.1]
  BE73_08985 (fragment) [AJQ87218.1]
  BE73_08975 (fragment) [AJQ87216.1]
GH37
  BE73_21145 (TreA) [AJQ89263.1]
GH43
  BE73_09030 [AJQ87227.1]
  BE73_00665 [AJQ85825.1]
GH43+CBM91
  BE73_01145 [AJQ85905.1]
GH51
  BE73_05490 (fragment) [AJQ86618.1]
GH67
  BE73_01125 (fragment) [AJQ85901.1]
GH73
  BE73_11395 (FlgJ) [AJQ87614.1]
GH77
  BE73_01395 [AJQ85949.1]
GH84
  BE73_02210 [AJQ86068.1]
GH89
  BE73_20605 [AJQ89173.1]
GH92
  BE73_06465 [AJQ86784.1]
GH94
  BE73_22625 [AJQ89491.1]
GH95
  BE73_10260 [AJQ87424.1]
GH103
  BE73_23340 [AJQ89606.1]
  BE73_03440 [AJQ86270.1]
  BE73_20810 [AJQ89208.1]
GH104
  BE73_13400 [AJQ87941.1]
GH108
  BE73_14140 [AJQ88060.1]
GH113
  BE73_04755 [AJQ86498.1]
GH115
  BE73_22620 [AJQ89490.1]
GH121
  BE73_09025 [AJQ87226.1]
GH125
  BE73_06470 [AJQ86785.1]
GH144
  BE73_13095 [AJQ87888.1]
GH158
  BE73_20095 [AJQ89085.1]
GH186
  BE73_00245 [AJQ85762.1]
GHnc
  BE73_09740 [AJQ87339.1]
  BE73_01320 [AJQ85937.1]
  BE73_18555 [AJQ88820.1]
  BE73_20805 [AJQ89207.1]
GT2
  BE73_04745 [AJQ86496.1]
  BE73_03060 [AJQ86211.1]
  BE73_03820 [AJQ86326.1]
  BE73_13675 [AJQ87992.1]
  BE73_02515 [AJQ86115.1]
  BE73_06655 [AJQ86816.1]
  BE73_20565 [AJQ89165.1]
  BE73_21070 [AJQ89254.1]
  BE73_22210 [AJQ89424.1]
  BE73_04735 [AJQ86494.1]
GT2+GT2
  BE73_11255 [AJQ87588.1]
GT2+GTnc
  BE73_06325 [AJQ86760.1]
GT4
  BE73_08790 [AJQ87186.1]
  BE73_18890 [AJQ88875.1]
  BE73_13640 [AJQ87985.1]
  BE73_17680 [AJQ88679.1]
  BE73_13645 [AJQ87986.1]
GT5
  BE73_01380 [AJQ85946.1]
GT9
  BE73_18700 [AJQ88848.1]
GT19
  BE73_07335 [AJQ86929.1]
GT20
  BE73_05095 [AJQ86555.1]
GT25
  BE73_22855 [AJQ89532.1]
GT26
  BE73_08815 [AJQ87191.1]
GT28
  BE73_20165 [AJQ89098.1]
GT30
  BE73_17665 [AJQ88676.1]
GT32
  BE73_09135 [AJQ87243.1]
GT41
  BE73_19420 [AJQ88966.1]
GT51
  BE73_06650 [AJQ86815.1]
  BE73_18295 [AJQ88777.1]
  BE73_06330 [AJQ86761.1]
GT70
  BE73_08805 [AJQ87189.1]
GT83
  BE73_16970 [AJQ88548.1]
GT94
  BE73_08795 [AJQ87187.1]
GT119
  BE73_20170 [AJQ89099.1]
  BE73_20890 [AJQ89221.1]
GT121
  BE73_02520 [AJQ86116.1]
  BE73_17675 [AJQ88678.1]
GTnc
  BE73_04705 [AJQ86488.1]
  BE73_20425 [AJQ89142.1]
PL1
  BE73_04565 [AJQ86462.1]
CE4
  BE73_00375 [AJQ85783.1]
CE4+GH153
  BE73_20560 [AJQ89164.1]
CE9
  BE73_20575 [AJQ89167.1]
CE11
  BE73_20135 [AJQ89092.1]
CE12
  BE73_23030 [AJQ89557.1]
CE20
  BE73_01135 [AJQ85903.1]
CBM48+GH13
  BE73_01410 [AJQ85952.1]
  BE73_04925 [AJQ86525.1]
  BE73_01390 [AJQ85948.1]
  BE73_01385 [AJQ85947.1]
  BE73_23000 [AJQ89554.1]
CBM50
  BE73_13495 [AJQ87958.1]
  BE73_02545 [AJQ86121.1]